Sphingolipid metabolism - Elusimicrobium minutum
KEGG pathway emi00600
Organism: Elusimicrobium minutum (Prokaryotes > Bacteria > Elusimicrobiota > Elusimicrobium)
Projected from a reference pathway through KEGG orthologs, so not all of it need apply to this organism.
Class: Metabolism > Lipid metabolism

[Reactions]
Palmitoyl-CoA => 3-Dehydrosphinganine. Palmitoyl-CoA + L-Serine <=> 3-Dehydrosphinganine + CoA + CO2 (R01281, EC 2.3.1.50). Catalysed by serine palmitoyltransferase: Emin_1185.
3-Dehydrosphinganine => Oxidized ceramide. 3-Dehydrosphinganine + Acyl-CoA <=> Oxidized ceramide + CoA (R13552, EC 2.3.1.-). Catalysed by bacterial ceramide synthase: Emin_1186.
